Target: Foxi2
Organism: Mus musculus (translated from human by orthology)
Evidence: text mining, prediction, high-throughput screens or automatic expansion of pathway diagrams; not curated as such by hand
Identifier: A2RTG9

Text-mined or predicted regulation:
Transcription factors without a cited paper, each regulates transcription of Foxi2: Ctcf, Egr1, Esr1, Foxa1, Prdm14 [PAZAR, DoRothEA confidence D]